Steroid degradation - Streptomyces californicus
KEGG pathway scal00984
Organism: Streptomyces californicus (Prokaryotes > Bacteria > Actinomycetota > Streptomyces)
Projected from a reference pathway through KEGG orthologs, so not all of it need apply to this organism.
Only part of this genome's gene assignments is listed here.
Class: Metabolism > Xenobiotics biodegradation and metabolism

Reactions:
* Cholesterol => Cholest-4-en-3-one. Cholesterol + Oxygen <=> Cholest-4-en-3-one + Hydrogen peroxide (R01459, EC 1.1.3.6). Catalysed by cholesterol oxidase: I6J39_21935, I6J39_33010.
* Cholest-4-en-3-one => Delta4-Dafachronic acid. Cholest-4-en-3-one + 6 Reduced ferredoxin + 6 H+ + 3 Oxygen <=> Delta4-Dafachronic acid + 6 Oxidized ferredoxin + 4 H2O (R11357, EC 1.14.15.29). Catalysed by cholest-4-en-3-one 26-monooxygenase: I6J39_08770.
* 3-Hydroxy-9,10-secoandrosta-1,3,5(10)-triene-9,17-dione => 3,4-Dihydroxy-9,10-secoandrosta-1,3,5(10)-triene-9,17-dione. 3-Hydroxy-9,10-secoandrosta-1,3,5(10)-triene-9,17-dione + Reduced FMN + Oxygen <=> 3,4-Dihydroxy-9,10-secoandrosta-1,3,5(10)-triene-9,17-dione + FMN + H2O (R09819, EC 1.14.14.12). Catalysed by 3-hydroxy-9,10-secoandrosta-1,3,5(10)-triene-9,17-dione monooxygenase reductase component: I6J39_20530.
* 3-[(3aS,4S,7aS)-7a-Methyl-1,5-dioxo-octahydro-1H-inden-4-yl]propanoate => 3-[(3aS,4S,7aS)-7a-Methyl-1,5-dioxo-octahydro-1H-inden-4-yl]propanoyl-CoA. ATP + 3-[(3aS,4S,7aS)-7a-Methyl-1,5-dioxo-octahydro-1H-inden-4-yl]propanoate + CoA <=> AMP + Diphosphate + 3-[(3aS,4S,7aS)-7a-Methyl-1,5-dioxo-octahydro-1H-inden-4-yl]propanoyl-CoA (R10769, EC 6.2.1.41). Catalysed by HIP---CoA ligase: I6J39_20675.
* 3-[(3aS,4S,5R,7aS)-5-Hydroxy-7a-methyl-1-oxooctahydro-1H-inden-4-yl]-3-hydroxypropanoyl-CoA <=> 3-[(3aS,4S,5R,7aS)-5-Hydroxy-7a-methyl-1-oxooctahydro-1H-inden-4-yl]-3-oxopropanoyl-CoA (R13478). Catalysed by 3-hydroxyl acyl-CoA dehydrogenase: I6J39_07125.
* 3-[(3aS,4S,5R,7aS)-5-Hydroxy-7a-methyl-1-oxooctahydro-1H-inden-4-yl]-3-oxopropanoyl-CoA => Acetyl-CoA + (3aS,4S,5R,7aS)-5-Hydroxy-7a-methyl-1-oxooctahydro-1H-indene-4-carboxyl-CoA. 3-[(3aS,4S,5R,7aS)-5-Hydroxy-7a-methyl-1-oxooctahydro-1H-inden-4-yl]-3-oxopropanoyl-CoA + CoA <=> (3aS,4S,5R,7aS)-5-Hydroxy-7a-methyl-1-oxooctahydro-1H-indene-4-carboxyl-CoA + Acetyl-CoA (R13479, EC 2.3.1.16). Catalysed by acetyl-CoA acyltransferase: I6J39_08610, I6J39_28395.
* 9-Carboxy-6-methyl-3,7-dioxononanoyl-CoA => Acetyl-CoA + 7-Carboxy-4-methyl-5-oxoheptanoyl-CoA. 9-Carboxy-6-methyl-3,7-dioxononanoyl-CoA + CoA <=> 7-Carboxy-4-methyl-5-oxoheptanoyl-CoA + Acetyl-CoA (R13483, EC 2.3.1.16). Catalysed by acetyl-CoA acyltransferase: I6J39_08610, I6J39_28395.
* Delta4-Dafachronic acid => (25S)-3-Oxocholest-4-en-26-oyl-CoA. ATP + Delta4-Dafachronic acid + CoA <=> AMP + Diphosphate + (25S)-3-Oxocholest-4-en-26-oyl-CoA (R10770, EC 6.2.1.42). Catalysed by 3-oxocholest-4-en-26-oate---CoA ligase: I6J39_00760.
* (25R)-3-Oxocholest-4-en-26-oate => (25R)-3-Oxocholest-4-en-26-oyl-CoA. (25R)-3-Oxocholest-4-en-26-oate + ATP + CoA <=> (25R)-3-Oxocholest-4-en-26-oyl-CoA + AMP + Diphosphate (R13461, EC 6.2.1.42). Catalysed by 3-oxocholest-4-en-26-oate---CoA ligase: I6J39_00760.
* (25R)-3-Oxocholest-4-en-26-oyl-CoA <=> (25S)-3-Oxocholest-4-en-26-oyl-CoA (R13462, EC 5.1.99.4). Catalysed by alpha-methylacyl-CoA racemase: I6J39_31225.
* 3,24-Dioxocholest-4-en-26-oyl-CoA => Propanoyl-CoA + 3-Oxochol-4-en-24-oyl-CoA. 3,24-Dioxocholest-4-en-26-oyl-CoA + CoA <=> 3-Oxochol-4-en-24-oyl-CoA + Propanoyl-CoA (R13467, EC 2.3.1.16). Catalysed by acetyl-CoA acyltransferase: I6J39_08610, I6J39_28395.
* 3,22-Dioxochol-4-en-24-oyl-CoA => Acetyl-CoA + 3-Oxopregnene-20-carboxyl-CoA. 3,22-Dioxochol-4-en-24-oyl-CoA + CoA <=> 3-Oxopregnene-20-carboxyl-CoA + Acetyl-CoA (R13471, EC 2.3.1.16). Catalysed by acetyl-CoA acyltransferase: I6J39_08610, I6J39_28395.
* 3-Oxo-4,17-pregnadiene-20-carboxyl-CoA => 17-Hydroxy-3-oxo-4-pregnene-20-carboxyl-CoA. 3-Oxo-4,17-pregnadiene-20-carboxyl-CoA + H2O <=> 17-Hydroxy-3-oxo-4-pregnene-20-carboxyl-CoA (R13473, EC 4.2.1.-). Catalysed by 3-oxo-4,17-pregnadiene-20-carboxyl-CoA hydratase alpha subunit: I6J39_17575.
* 17-Hydroxy-3-oxo-4-pregnene-20-carboxyl-CoA => Propanoyl-CoA + Androstenedione. 17-Hydroxy-3-oxo-4-pregnene-20-carboxyl-CoA <=> Androstenedione + Propanoyl-CoA (R13474, EC 4.1.3.-). Catalysed by 17-hydroxy-3-oxo-4-pregnene-20-carboxyl-CoA lyase: I6J39_17590.
